RNA biosynthesis > RNA polymerase II-dependent transcription > transcription initiation > TFIIe basal transcription factor heterodimer
Phyllostachys edulis, MapMan bin assignment (PLAZA 5.0)

Identifier: 15.3.3.3
Parent bin: RNA biosynthesis > RNA polymerase II-dependent transcription > transcription initiation
Child terms with annotated genes: RNA biosynthesis > RNA polymerase II-dependent transcription > transcription initiation > TFIIe basal transcription factor heterodimer > subunit alpha (2); RNA biosynthesis > RNA polymerase II-dependent transcription > transcription initiation > TFIIe basal transcription factor heterodimer > subunit beta (2)

RNA biosynthesis > RNA polymerase II-dependent transcription > transcription initiation > TFIIe basal transcription factor heterodimer > subunit alpha (2):
PH02Gene32657, PH02Gene38629

RNA biosynthesis > RNA polymerase II-dependent transcription > transcription initiation > TFIIe basal transcription factor heterodimer > subunit beta (2):
- PH02Gene09491
- PH02Gene27892
